A KEGG organism pathway
Organism: Winkia neuii subsp. anitrata (Prokaryotes > Bacteria > Actinomycetota > Winkia)
Projected from a reference pathway through KEGG orthologs, so not all of it need apply to this organism.
Only part of this genome's gene assignments is listed here.

Genes
* PIG85_06645: polyribonucleotide nucleotidyltransferase [K00962; EC 2.7.7.8]
* ruvC (PIG85_05740): crossover junction endodeoxyribonuclease RuvC [K01159; EC 3.1.21.10]
* dnaB (PIG85_00125): replicative DNA helicase [K02314; EC 5.6.2.3]
* dnaG (PIG85_04590): DNA primase [K02316; EC 2.7.7.101]
* polA (PIG85_05210): DNA polymerase I [K02335; EC 2.7.7.7]
* dnaE (PIG85_06405): DNA polymerase III subunit alpha [K02337; EC 2.7.7.7]
* dnaN (PIG85_00010): DNA polymerase III subunit beta [K02338; EC 2.7.7.7]
* holA (PIG85_04405): DNA polymerase III subunit delta [K02340; EC 2.7.7.7]
* PIG85_00590: DNA polymerase III subunit delta' [K02341; EC 2.7.7.7]
* PIG85_03260: exonuclease domain-containing protein [K02342; EC 2.7.7.7]
* PIG85_05285: DEDD exonuclease domain-containing protein [K02342; EC 2.7.7.7]
* PIG85_01545: DNA polymerase III subunit gamma and tau [K02343; EC 2.7.7.7]
* PIG85_03745: exonuclease SbcCD subunit D [K03547]
* ruvB (PIG85_05730): Holliday junction branch migration DNA helicase RuvB [K03551; EC 5.6.2.4]
* recA (PIG85_06585): recombination protein RecA [K03553]
* recO (PIG85_04520): DNA repair protein RecO (recombination protein O) [K03584]
* recF (PIG85_00015): DNA replication and repair protein RecF [K03629]
* recN (PIG85_04840): DNA repair protein RecN (Recombination protein N) [K03631]
* PIG85_06280: ATP-dependent DNA helicase RecG [K03655; EC 5.6.2.4]
* pcrA (PIG85_02540): DNA helicase PcrA [K03657; EC 5.6.2.4]
* PIG85_07550: ATP-dependent DNA helicase UvrD2 [K03657; EC 5.6.2.4]
* recR (PIG85_01550): recombination protein RecR [K06187]

The pathway described above: Homologous recombination - Winkia neuii subsp. anitrata
KEGG pathway wne03440
Class: Genetic Information Processing > Replication and repair

Homologous recombination (HR) is essential for the accurate repair of DNA double-strand breaks (DSBs), potentially lethal lesions. HR takes place in the late S-G2 phase of the cell cycle and involves the generation of a single-stranded region of DNA, followed by strand invasion, formation of a Holliday junction, DNA synthesis using the intact strand as a template, branch migration and resolution. It is investigated that RecA/Rad51 family proteins play a central role. The breast cancer susceptibility protein Brca2 and the RecQ helicase BLM (Bloom syndrome mutated) are tumor suppressors that maintain genome integrity, at least in part, through HR.
